L-lysine biosynthesis via DAP pathway in Modicisalibacter muralis

Class: Amino-acid biosynthesis. Proteins placed by automatic annotation (unreviewed entries).

Sub-pathway: (S)-tetrahydrodipicolinate from L-aspartate
Step 1 of 4: aspartate kinase (EC 2.7.2.4). Genes: SAMN05661010_01566 (A0A1G9JPK1)
  L-aspartate + ATP = 4-phospho-L-aspartate + ADP [RHEA:23776]
Step 2 of 4: aspartate-semialdehyde dehydrogenase (EC 1.2.1.11). Genes: asd (SAMN05661010_02645, A0A1G9N5J9)
  L-aspartate 4-semialdehyde + phosphate + NADP(+) = 4-phospho-L-aspartate + NADPH + H(+) [RHEA:24284]
Step 3 of 4: 4-hydroxy-tetrahydrodipicolinate synthase (EC 4.3.3.7). Genes: dapA (SAMN05661010_01656, A0A1G9JXV7)
  L-aspartate 4-semialdehyde + pyruvate = (2S,4S)-4-hydroxy-2,3,4,5-tetrahydrodipicolinate + H2O + H(+) [RHEA:34171]
Step 4 of 4: 4-hydroxy-tetrahydrodipicolinate reductase (EC 1.17.1.8). Genes: dapB (SAMN05661010_02710, A0A1G9NHE3)
  (S)-2,3,4,5-tetrahydrodipicolinate + NADP(+) + H2O = (2S,4S)-4-hydroxy-2,3,4,5-tetrahydrodipicolinate + NADPH + H(+) [RHEA:35331]
  (S)-2,3,4,5-tetrahydrodipicolinate + NAD(+) + H2O = (2S,4S)-4-hydroxy-2,3,4,5-tetrahydrodipicolinate + NADH + H(+) [RHEA:35323]

Sub-pathway: LL-2,6-diaminopimelate from (S)-tetrahydrodipicolinate (succinylase route)
Step 1 of 3: 2,3,4,5-tetrahydropyridine-2,6-dicarboxylate N-succinyltransferase (EC 2.3.1.117). Genes: dapD (SAMN05661010_03597, A0A1G9R4Y4)
  (S)-2,3,4,5-tetrahydrodipicolinate + succinyl-CoA + H2O = (S)-2-succinylamino-6-oxoheptanedioate + CoA [RHEA:17325]
Step 3 of 3: succinyl-diaminopimelate desuccinylase (EC 3.5.1.18). Genes: dapE (SAMN05661010_03598, A0A1G9R4N1)
  N-succinyl-(2S,6S)-2,6-diaminopimelate + H2O = (2S,6S)-2,6-diaminopimelate + succinate [RHEA:22608]

Sub-pathway: DL-2,6-diaminopimelate from LL-2,6-diaminopimelate
Step 1 of 1: diaminopimelate epimerase (EC 5.1.1.7). Genes: dapF (SAMN05661010_02758, A0A1G9NLD3)
  (2S,6S)-2,6-diaminopimelate = meso-2,6-diaminopimelate [RHEA:15393]

Sub-pathway: L-lysine from DL-2,6-diaminopimelate
Step 1 of 1: diaminopimelate decarboxylase (EC 4.1.1.20). Genes: lysA (SAMN05661010_02757, A0A1G9NKH6)
  meso-2,6-diaminopimelate + H(+) = L-lysine + CO2 [RHEA:15101]
